EMBL GEMs Sediminibacterium ginsengisoli DSM 22335: Glycerophospholipid metabolism
Organism: Sediminibacterium ginsengisoli DSM 22335
112 reactions and 11 genes.
The model file names no subsystems; reactions are grouped by the subsystem or pathway that their identifiers have in BiGG, VMH, KEGG or MetaCyc, so a group may be only a fragment of its pathway.

reaction | equation | compartment | EC | gene rule | PMID
2AGPEAT141: 2-acyl-glycerophospho-ethanolamine acyltransferase (n-C14:1) | 2-Acyl-sn-glycero-3-phosphoethanolamine (n-C14:1) + ATP + Tetradecenoate (n-C14:1) => AMP + Phosphatidylethanolamine (ditetradec-7-enoyl, n-C14:1) + Diphosphate | cytosol | - | - | -
ACPPAT120: Acyl-(acyl carrier protein):phosphate acyltransferase (C12:0) | Dodecanoyl-ACP (n-C12:0ACP) + H+ + Phosphate => Acyl carrier protein + Dodecanoly-phosphate (n-C12:0) | cytosol | - | WP_078830449.1 | -
APG3PAT120: Acyl-phosphate:glycerol-3-phosphate acyltransferase (C12:0) | Dodecanoly-phosphate (n-C12:0) + Glycerol 3-phosphate => 1-dodecanoyl-sn-glycerol 3-phosphate + H+ + Phosphate | cytosol | - | WP_078830431.1 | -
AGPAT120: 1-tetradecanoyl-sn-glycerol 3-phosphate O-acyltransferase (n-C12:0) | 1-dodecanoyl-sn-glycerol 3-phosphate + Dodecanoyl-ACP (n-C12:0ACP) => Acyl carrier protein + 1,2-didodecanoyl-sn-glycerol 3-phosphate | cytosol | 2.3.1.51 | WP_078830497.1 | -
DASYN120: CDP-diacylglycerol synthetase (n-C12:0) | CTP + H+ + 1,2-didodecanoyl-sn-glycerol 3-phosphate => CDP-1,2-didodecanoylglycerol + Diphosphate | cytosol | 2.7.7.41 | WP_078829415.1 or WP_078832479.1 | -
PGSA120: Phosphatidylglycerol synthase (n-C12:0) | CDP-1,2-didodecanoylglycerol + Glycerol 3-phosphate => CMP + H+ + Phosphatidylglycerophosphate (didodecanoyl, n-C12:0) | cytosol | 2.7.8.5 | - | -
PGPP120: Phosphatidylglycerol phosphate phosphatase (n-C14:0) | H2O + Phosphatidylglycerophosphate (didodecanoyl, n-C12:0) => Phosphatidylglycerol (didodecanoyl, n-C12:0) + Phosphate | cytosol | 3.1.3.27 | WP_078832580.1 | -
PSSA120: Phosphatidylserine syntase (n-C12:0) | CDP-1,2-didodecanoylglycerol + L-Serine => CMP + H+ + Phosphatidylserine (didodecanoyl, n-C12:0) | cytosol | 2.7.8.8 | WP_078830054.1 | -
PSD120: Phosphatidylserine decarboxylase (n-C12:0) | H+ + Phosphatidylserine (didodecanoyl, n-C12:0) => CO2 + Phosphatidylethanolamine (didodecanoyl, n-C12:0) | cytosol | 4.1.1.65 | WP_078829416.1 | -
ACPPAT140: Acyl-(acyl carrier protein):phosphate acyltransferase (C14:0) | H+ + Myristoyl-ACP (n-C14:0ACP) + Phosphate => Acyl carrier protein + Tetradecanoyl-phosphate (n-C14:0) | cytosol | - | WP_078830449.1 | -
APG3PAT140: Acyl-phosphate:glycerol-3-phosphate acyltransferase (C14:0) | Glycerol 3-phosphate + Tetradecanoyl-phosphate (n-C14:0) => 1-tetradecanoyl-sn-glycerol 3-phosphate + H+ + Phosphate | cytosol | - | WP_078830431.1 | -
AGPAT140: 1-tetradecanoyl-sn-glycerol 3-phosphate O-acyltransferase (n-C14:0) | 1-tetradecanoyl-sn-glycerol 3-phosphate + Myristoyl-ACP (n-C14:0ACP) => Acyl carrier protein + 1,2-ditetradecanoyl-sn-glycerol 3-phosphate | cytosol | 2.3.1.51 | - | -
DASYN140: CDP-diacylglycerol synthetase (n-C14:0) | CTP + H+ + 1,2-ditetradecanoyl-sn-glycerol 3-phosphate => CDP-1,2-ditetradecanoylglycerol + Diphosphate | cytosol | 2.7.7.41 | WP_078829415.1 or WP_078832479.1 | -
PGSA140: Phosphatidylglycerol synthase (n-C14:0) | CDP-1,2-ditetradecanoylglycerol + Glycerol 3-phosphate => CMP + H+ + Phosphatidylglycerophosphate (ditetradecanoyl, n-C14:0) | cytosol | - | - | -
PGPP140: Phosphatidylglycerol phosphate phosphatase (n-C14:0) | H2O + Phosphatidylglycerophosphate (ditetradecanoyl, n-C14:0) => Phosphatidylglycerol (ditetradecanoyl, n-C14:0) + Phosphate | cytosol | - | WP_078832580.1 | -
PSSA140: Phosphatidylserine syntase (n-C14:0) | CDP-1,2-ditetradecanoylglycerol + L-Serine => CMP + H+ + Phosphatidylserine (ditetradecanoyl, n-C14:0) | cytosol | - | WP_078830054.1 | -
PSD140: Phosphatidylserine decarboxylase (n-C14:0) | H+ + Phosphatidylserine (ditetradecanoyl, n-C14:0) => CO2 + Phosphatidylethanolamine (ditetradecanoyl, n-C14:0) | cytosol | - | WP_078829416.1 | -
ACPPAT141: Acyl-(acyl carrier protein):phosphate acyltransferase (C14:1) | H+ + Phosphate + Cis-tetradec-7-enoyl-[acyl-carrier protein] (n-C14:1) => Acyl carrier protein + Tetradecanoyl-phosphate (n-C14:1) | cytosol | - | WP_078830449.1 | -
APG3PAT141: Acyl-phosphate:glycerol-3-phosphate acyltransferase (C14:1) | Glycerol 3-phosphate + Tetradecanoyl-phosphate (n-C14:1) => 1-tetradec-7-enoyl-sn-glycerol 3-phosphate + H+ + Phosphate | cytosol | - | WP_078830431.1 | -
AGPAT141: 1-tetradec-7-enoyl-sn-glycerol 3-phosphate O-acyltransferase (n-C14:1) | 1-tetradec-7-enoyl-sn-glycerol 3-phosphate + Cis-tetradec-7-enoyl-[acyl-carrier protein] (n-C14:1) => Acyl carrier protein + 1,2-ditetradec-7-enoyl-sn-glycerol 3-phosphate | cytosol | 2.3.1.51 | - | -
DASYN141: CDP-diacylglycerol synthetase (n-C14:1) | CTP + H+ + 1,2-ditetradec-7-enoyl-sn-glycerol 3-phosphate => CDP-1,2-ditetradec-7-enoylglycerol + Diphosphate | cytosol | 2.7.7.41 | WP_078829415.1 | -
PGSA141: Phosphatidylglycerol synthase (n-C14:1) | CDP-1,2-ditetradec-7-enoylglycerol + Glycerol 3-phosphate => CMP + H+ + Phosphatidylglycerophosphate (ditetradec-7-enoyl, n-C14:1) | cytosol | - | - | -
PGPP141: Phosphatidylglycerol phosphate phosphatase (n-C14:1) | H2O + Phosphatidylglycerophosphate (ditetradec-7-enoyl, n-C14:1) => Phosphatidylglycerol (ditetradec-7-enoyl, n-C14:1) + Phosphate | cytosol | - | WP_078832580.1 | -
ACPPAT160: Acyl-(acyl carrier protein):phosphate acyltransferase (C16:0) | H+ + Palmitoyl-ACP (n-C16:0ACP) + Phosphate => Acyl carrier protein + Hexadecanoyl-phosphate (n-C16:0) | cytosol | - | WP_078830449.1 | -
APG3PAT160: Acyl-phosphate:glycerol-3-phosphate acyltransferase (C16:0) | Glycerol 3-phosphate + Hexadecanoyl-phosphate (n-C16:0) => 1-hexadecanoyl-sn-glycerol 3-phosphate + H+ + Phosphate | cytosol | - | WP_078830431.1 | -
AGPAT160: 1-hexadecanoyl-sn-glycerol 3-phosphate O-acyltransferase (n-C16:0) | 1-hexadecanoyl-sn-glycerol 3-phosphate + Palmitoyl-ACP (n-C16:0ACP) => Acyl carrier protein + 1,2-dihexadecanoyl-sn-glycerol 3-phosphate | cytosol | 2.3.1.51 | WP_078830497.1 or WP_078831489.1 | -
DASYN160: CDP-diacylglycerol synthetase (n-C16:0) | CTP + H+ + 1,2-dihexadecanoyl-sn-glycerol 3-phosphate => CDP-1,2-dihexadecanoylglycerol + Diphosphate | cytosol | 2.7.7.41 | WP_078829415.1 or WP_078832479.1 | -
PGSA160: Phosphatidylglycerol synthase (n-C16:0) | CDP-1,2-dihexadecanoylglycerol + Glycerol 3-phosphate => CMP + H+ + Phosphatidylglycerophosphate (dihexadecanoyl, n-C16:0) | cytosol | 2.7.8.5 | - | -
PGPP160: Phosphatidylglycerol phosphate phosphatase (n-C16:0) | H2O + Phosphatidylglycerophosphate (dihexadecanoyl, n-C16:0) => Phosphatidylglycerol (dihexadecanoyl, n-C16:0) + Phosphate | cytosol | 3.1.3.27 | WP_078832580.1 | -
PSSA160: Phosphatidylserine syntase (n-C16:0) | CDP-1,2-dihexadecanoylglycerol + L-Serine => CMP + H+ + Phosphatidylserine (dihexadecanoyl, n-C16:0) | cytosol | 2.7.8.8 | WP_078830054.1 | -
PSD160: Phosphatidylserine decarboxylase (n-C16:0) | H+ + Phosphatidylserine (dihexadecanoyl, n-C16:0) => CO2 + Phosphatidylethanolamine (dihexadecanoyl, n-C16:0) | cytosol | 4.1.1.65 | WP_078829416.1 | -
ACPPAT161: Acyl-(acyl carrier protein):phosphate acyltransferase (C16:1) | H+ + Cis-hexadec-9-enoyl-[acyl-carrier protein] (n-C16:1) + Phosphate => Acyl carrier protein + Hexadecanoyl-phosphate (n-C16:1) | cytosol | - | WP_078830449.1 | -
APG3PAT161: Acyl-phosphate:glycerol-3-phosphate acyltransferase (C16:1) | Glycerol 3-phosphate + Hexadecanoyl-phosphate (n-C16:1) => 1-hexadec-9-enoyl-sn-glycerol 3-phosphate + H+ + Phosphate | cytosol | - | WP_078830431.1 | -
AGPAT161: 1-hexadec-7-enoyl-sn-glycerol 3-phosphate O-acyltransferase (n-C16:1) | 1-hexadec-9-enoyl-sn-glycerol 3-phosphate + Cis-hexadec-9-enoyl-[acyl-carrier protein] (n-C16:1) => Acyl carrier protein + 1,2-dihexadec-9-enoyl-sn-glycerol 3-phosphate | cytosol | 2.3.1.51 | WP_078830497.1 | -
DASYN161: CDP-diacylglycerol synthetase (n-C16:1) | CTP + H+ + 1,2-dihexadec-9-enoyl-sn-glycerol 3-phosphate => CDP-1,2-dihexadec-9-enoylglycerol + Diphosphate | cytosol | 2.7.7.41 | WP_078829415.1 or WP_078832479.1 | -
PGSA161: Phosphatidylglycerol synthase (n-C16:1) | CDP-1,2-dihexadec-9-enoylglycerol + Glycerol 3-phosphate => CMP + H+ + Phosphatidylglycerophosphate (dihexadec-9-enoyl, n-C16:1) | cytosol | 2.7.8.5 | - | -
PGPP161: Phosphatidylglycerol phosphate phosphatase (n-C16:1) | H2O + Phosphatidylglycerophosphate (dihexadec-9-enoyl, n-C16:1) => Phosphatidylglycerol (dihexadec-9-enoyl, n-C16:1) + Phosphate | cytosol | 3.1.3.27 | WP_078832580.1 | -
PSSA161: Phosphatidylserine syntase (n-C16:1) | CDP-1,2-dihexadec-9-enoylglycerol + L-Serine => CMP + H+ + Phosphatidylserine (dihexadec-9-enoyl, n-C16:1) | cytosol | 2.7.8.8 | WP_078830054.1 | -
PSD161: Phosphatidylserine decarboxylase (n-C16:1) | H+ + Phosphatidylserine (dihexadec-9-enoyl, n-C16:1) => CO2 + Phosphatidylethanolamine (dihexadec-9enoyl, n-C16:1) | cytosol | 4.1.1.65 | WP_078829416.1 | -
ACPPAT180: Acyl-(acyl carrier protein):phosphate acyltransferase (C18:0) | H+ + Octadecanoyl-ACP (n-C18:0ACP) + Phosphate => Acyl carrier protein + Octadecanoyl-phosphate (n-C18:0) | cytosol | - | WP_078830449.1 | -
APG3PAT180: Acyl-phosphate:glycerol-3-phosphate acyltransferase (C18:0) | Glycerol 3-phosphate + Octadecanoyl-phosphate (n-C18:0) => 1-octadecanoyl-sn-glycerol 3-phosphate + H+ + Phosphate | cytosol | - | WP_078830431.1 | -
AGPAT180: 1-octadecanoyl-sn-glycerol 3-phosphate O-acyltransferase (n-C18:0) | 1-octadecanoyl-sn-glycerol 3-phosphate + Octadecanoyl-ACP (n-C18:0ACP) => Acyl carrier protein + 1,2-dioctadecanoyl-sn-glycerol 3-phosphate | cytosol | 2.3.1.51 | WP_078830497.1 | -
DASYN180: CDP-diacylglycerol synthetase (n-C18:0) | CTP + H+ + 1,2-dioctadecanoyl-sn-glycerol 3-phosphate => CDP-1,2-dioctadecanoylglycerol + Diphosphate | cytosol | 2.7.7.41 | WP_078829415.1 or WP_078832479.1 | -
PGSA180: Phosphatidylglycerol synthase (n-C18:0) | CDP-1,2-dioctadecanoylglycerol + Glycerol 3-phosphate => CMP + H+ + Phosphatidylglycerophosphate (dioctadecanoyl, n-C18:0) | cytosol | 2.7.8.5 | - | -
PGPP180: Phosphatidylglycerol phosphate phosphatase (n-C18:0) | H2O + Phosphatidylglycerophosphate (dioctadecanoyl, n-C18:0) => Phosphatidylglycerol (dioctadecanoyl, n-C18:0) + Phosphate | cytosol | 3.1.3.27 | WP_078832580.1 | -
PSSA180: Phosphatidylserine syntase (n-C18:0) | CDP-1,2-dioctadecanoylglycerol + L-Serine => CMP + H+ + Phosphatidylserine (dioctadecanoyl, n-C18:0) | cytosol | 2.7.8.8 | WP_078830054.1 | -
PSD180: Phosphatidylserine decarboxylase (n-C18:0) | H+ + Phosphatidylserine (dioctadecanoyl, n-C18:0) => CO2 + Phosphatidylethanolamine (dioctadecanoyl, n-C18:0) | cytosol | 4.1.1.65 | WP_078829416.1 | -
ACPPAT181: Acyl-(acyl carrier protein):phosphate acyltransferase (C18:1) | H+ + Cis-octadec-11-enoyl-[acyl-carrier protein] (n-C18:1) + Phosphate => Acyl carrier protein + Octadecanoyl-phosphate (n-C18:1) | cytosol | - | WP_078830449.1 | -
APG3PAT181: Acyl-phosphate:glycerol-3-phosphate acyltransferase (C18:1) | Glycerol 3-phosphate + Octadecanoyl-phosphate (n-C18:1) => 1-octadec-11-enoyl-sn-glycerol 3-phosphate + H+ + Phosphate | cytosol | - | WP_078830431.1 | -
AGPAT181: 1-octadec-7-enoyl-sn-glycerol 3-phosphate O-acyltransferase (n-C18:1) | 1-octadec-11-enoyl-sn-glycerol 3-phosphate + Cis-octadec-11-enoyl-[acyl-carrier protein] (n-C18:1) => Acyl carrier protein + 1,2-dioctadec-11-enoyl-sn-glycerol 3-phosphate | cytosol | 2.3.1.51 | WP_078830497.1 | -
DASYN181: CDP-diacylglycerol synthetase (n-C18:1) | CTP + H+ + 1,2-dioctadec-11-enoyl-sn-glycerol 3-phosphate => CDP-1,2-dioctadec-11-enoylglycerol + Diphosphate | cytosol | 2.7.7.41 | WP_078829415.1 or WP_078832479.1 | -
PGSA181: Phosphatidylglycerol synthase (n-C18:1) | CDP-1,2-dioctadec-11-enoylglycerol + Glycerol 3-phosphate => CMP + H+ + Phosphatidylglycerophosphate (dioctadec-11-enoyl, n-C18:1) | cytosol | 2.7.8.5 | - | -
PGPP181: Phosphatidylglycerol phosphate phosphatase (n-C18:1) | H2O + Phosphatidylglycerophosphate (dioctadec-11-enoyl, n-C18:1) => Phosphatidylglycerol (dioctadec-11-enoyl, n-C18:1) + Phosphate | cytosol | 3.1.3.27 | WP_078832580.1 | -
PSSA181: Phosphatidylserine syntase (n-C18:1) | CDP-1,2-dioctadec-11-enoylglycerol + L-Serine => CMP + H+ + Phosphatidylserine (dioctadec-11-enoyl, n-C18:1) | cytosol | 2.7.8.8 | WP_078830054.1 | -
PSD181: Phosphatidylserine decarboxylase (n-C18:1) | H+ + Phosphatidylserine (dioctadec-11-enoyl, n-C18:1) => CO2 + Phosphatidylethanolamine (dioctadec-11-enoyl, n-C18:1) | cytosol | 4.1.1.65 | WP_078829416.1 | -
DAGK120: Diacylglycerol kinase (n-C12:0) | 1,2-Diacyl-sn-glycerol (didodecanoyl, n-C12:0) + ATP => ADP + H+ + 1,2-didodecanoyl-sn-glycerol 3-phosphate | cytosol | - | - | -
DAGK161: Diacylglycerol kinase (n-C16:1) | 1,2-Diacyl-sn-glycerol (dihexadec-9-enoyl, n-C16:1) + ATP => ADP + H+ + 1,2-dihexadec-9-enoyl-sn-glycerol 3-phosphate | cytosol | - | - | -
DAGK180: Diacylglycerol kinase (n-C18:0) | 1,2-Diacyl-sn-glycerol (dioctadecanoyl, n-C18:0) + ATP => ADP + H+ + 1,2-dioctadecanoyl-sn-glycerol 3-phosphate | cytosol | - | - | -
DAGK181: Diacylglycerol kinase (n-C18:1) | 1,2-Diacyl-sn-glycerol (dioctadec-11-enoyl, n-C18:1) + ATP => ADP + H+ + 1,2-dioctadec-11-enoyl-sn-glycerol 3-phosphate | cytosol | - | - | -
LPLIPAL2A161: Lysophospholipase L2 (2-acylglycerophosphotidate, n-C16:1) | 2-hexadec-9-enoyl-sn-glycerol 3-phosphate + H2O => Glycerol 3-phosphate + 2 H+ + Hexadecenoate (n-C16:1) | cytosol | - | - | -
G3PAT160: Glycerol-3-phosphate acyltransferase (C16:0) | Glycerol 3-phosphate + Palmitoyl-ACP (n-C16:0ACP) => 1-hexadecanoyl-sn-glycerol 3-phosphate + Acyl carrier protein | cytosol | 2.3.1.15 | WP_078830431.1 | -
G3PAT161: Glycerol-3-phosphate acyltransferase (C16:1) | Glycerol 3-phosphate + Cis-hexadec-9-enoyl-[acyl-carrier protein] (n-C16:1) => 1-hexadec-9-enoyl-sn-glycerol 3-phosphate + Acyl carrier protein | cytosol | 2.3.1.15 | WP_078830431.1 | -
G3PAT180: Glycerol-3-phosphate acyltransferase (C18:0) | Glycerol 3-phosphate + Octadecanoyl-ACP (n-C18:0ACP) => 1-octadecanoyl-sn-glycerol 3-phosphate + Acyl carrier protein | cytosol | 2.3.1.15 | WP_078830431.1 | -
G3PAT181: Glycerol-3-phosphate acyltransferase (C18:1) | Glycerol 3-phosphate + Cis-octadec-11-enoyl-[acyl-carrier protein] (n-C18:1) => 1-octadec-11-enoyl-sn-glycerol 3-phosphate + Acyl carrier protein | cytosol | 2.3.1.15 | WP_078830431.1 | -
G3PD1: Glycerol-3-phosphate dehydrogenase (NAD) | Glycerol 3-phosphate + Nicotinamide adenine dinucleotide <=> Dihydroxyacetone phosphate + H+ + Nicotinamide adenine dinucleotide - reduced | cytosol | 1.1.1.94 | WP_078829577.1 | -
PGPP120pp: Phosphatidylglycerol phosphate phosphatase (periplasm, n-C14:0) | H2O + Phosphatidylglycerophosphate (didodecanoyl, n-C12:0) => Phosphatidylglycerol (didodecanoyl, n-C12:0) + Phosphate | periplasm | 3.1.3.27 | WP_078832580.1 | -
CLPNS120pp: Cardiolipin synthase (periplasmic, n-C12:0) | 2 Phosphatidylglycerol (didodecanoyl, n-C12:0) <=> Cardiolipin (tetradodecanoyl, n-C12:0) + Glycerol | periplasm | - | WP_078831562.1 | -
CLPNH120pp: Cardiolipin hydrolase (periplasm, n-C12:0) | Cardiolipin (tetradodecanoyl, n-C12:0) + H2O => H+ + 1,2-didodecanoyl-sn-glycerol 3-phosphate + Phosphatidylglycerol (didodecanoyl, n-C12:0) | periplasm | - | - | -
PAPA120pp: Phosphatidate phosphatase (periplasmic, n-C12:0) | H2O + 1,2-didodecanoyl-sn-glycerol 3-phosphate => 1,2-Diacyl-sn-glycerol (didodecanoyl, n-C12:0) + Phosphate | periplasm | - | - | -
PLIPA2A120pp: Phospholipase A2 (phosphatidate, n-C12:0) (periplasm) | H2O + 1,2-didodecanoyl-sn-glycerol 3-phosphate => 1-dodecanoyl-sn-glycerol 3-phosphate + Dodecanoate (n-C12:0) + H+ | periplasm | 3.1.1.4 | - | -
LPLIPAL1A120pp: Lysophospholipase L1 (2-acylglycerophosphotidate, n-C12:0) (periplasm) | 1-dodecanoyl-sn-glycerol 3-phosphate + H2O => Dodecanoate (n-C12:0) + Glycerol 3-phosphate + H+ | periplasm | 3.1.1.5 | - | -
CLPNS140pp: Cardiolipin synthase (periplasmic, n-C14:0) | 2 Phosphatidylglycerol (ditetradecanoyl, n-C14:0) <=> Cardiolipin (tetratetradecanoyl, n-C14:0) + Glycerol | periplasm | - | WP_078831562.1 | -
CLPNH140pp: Cardiolipin hydrolase (periplasm, n-C14:0) | Cardiolipin (tetratetradecanoyl, n-C14:0) + H2O => H+ + 1,2-ditetradecanoyl-sn-glycerol 3-phosphate + Phosphatidylglycerol (ditetradecanoyl, n-C14:0) | periplasm | - | - | -
PLIPA2A140pp: Phospholipase A2 (phosphatidate, n-C14:0) (periplasm) | H2O + 1,2-ditetradecanoyl-sn-glycerol 3-phosphate => 1-tetradecanoyl-sn-glycerol 3-phosphate + H+ + Tetradecanoate (n-C14:0) | periplasm | 3.1.1.4 | - | -
LPLIPAL1A140pp: Lysophospholipase L1 (2-acylglycerophosphotidate, n-C14:0) (periplasm) | 1-tetradecanoyl-sn-glycerol 3-phosphate + H2O => Glycerol 3-phosphate + H+ + Tetradecanoate (n-C14:0) | periplasm | 3.1.1.5 | - | -
CLPNS141pp: Cardiolipin synthase (periplasmic, n-C14:1) | 2 Phosphatidylglycerol (ditetradec-7-enoyl, n-C14:1) <=> Cardiolipin (tetratetradec-7-enoyl, n-C14:1) + Glycerol | periplasm | - | WP_078831562.1 | -
CLPNH141pp: Cardiolipin hydrolase (periplasm, n-C14:1) | Cardiolipin (tetratetradec-7-enoyl, n-C14:1) + H2O => H+ + 1,2-ditetradec-7-enoyl-sn-glycerol 3-phosphate + Phosphatidylglycerol (ditetradec-7-enoyl, n-C14:1) | periplasm | - | - | -
PLIPA2A141pp: Phospholipase A2 (phosphatidate, n-C14:1) (periplasm) | H2O + 1,2-ditetradec-7-enoyl-sn-glycerol 3-phosphate => 1-tetradec-7-enoyl-sn-glycerol 3-phosphate + H+ + Tetradecenoate (n-C14:1) | periplasm | 3.1.1.4 | - | -
LPLIPAL1A141pp: Lysophospholipase L1 (2-acylglycerophosphotidate, n-C14:1) (periplasm) | 1-tetradec-7-enoyl-sn-glycerol 3-phosphate + H2O => Glycerol 3-phosphate + H+ + Tetradecenoate (n-C14:1) | periplasm | 3.1.1.5 | - | -
CLPNS160pp: Cardiolipin synthase (periplasmic, n-C16:0) | 2 Phosphatidylglycerol (dihexadecanoyl, n-C16:0) <=> Cardiolipin (tetrahexadecanoyl, n-C16:0) + Glycerol | periplasm | - | WP_078831562.1 | -
CLPNH160pp: Cardiolipin hydrolase (periplasm, n-C16:0) | Cardiolipin (tetrahexadecanoyl, n-C16:0) + H2O => H+ + 1,2-dihexadecanoyl-sn-glycerol 3-phosphate + Phosphatidylglycerol (dihexadecanoyl, n-C16:0) | periplasm | - | - | -
PLIPA2A160pp: Phospholipase A2 (phosphatidate, n-C16:0) (periplasm) | H2O + 1,2-dihexadecanoyl-sn-glycerol 3-phosphate => 1-hexadecanoyl-sn-glycerol 3-phosphate + H+ + Hexadecanoate (n-C16:0) | periplasm | 3.1.1.4 | - | -
LPLIPAL1A160pp: Lysophospholipase L1 (2-acylglycerophosphotidate, n-C16:0) (periplasm) | 1-hexadecanoyl-sn-glycerol 3-phosphate + H2O => Glycerol 3-phosphate + H+ + Hexadecanoate (n-C16:0) | periplasm | 3.1.1.5 | - | -
CLPNS161pp: Cardiolipin synthase (periplasmic, n-C16:1) | 2 Phosphatidylglycerol (dihexadec-9-enoyl, n-C16:1) <=> Cardiolipin (tetrahexadec-9-enoyl, n-C16:1) + Glycerol | periplasm | - | WP_078831562.1 | -
CLPNH161pp: Cardiolipin hydrolase (periplasm, n-C16:1) | Cardiolipin (tetrahexadec-9-enoyl, n-C16:1) + H2O => H+ + 1,2-dihexadec-9-enoyl-sn-glycerol 3-phosphate + Phosphatidylglycerol (dihexadec-9-enoyl, n-C16:1) | periplasm | - | - | -
PAPA161pp: Phosphatidate phosphatase (periplasmic, n-C16:1) | H2O + 1,2-dihexadec-9-enoyl-sn-glycerol 3-phosphate => 1,2-Diacyl-sn-glycerol (dihexadec-9-enoyl, n-C16:1) + Phosphate | periplasm | - | - | -
PLIPA1A161pp: Phospholipase A1 (phosphatidate, n-C16:1) (periplasm) | H2O + 1,2-dihexadec-9-enoyl-sn-glycerol 3-phosphate => 2-hexadec-9-enoyl-sn-glycerol 3-phosphate + Hexadecenoate (n-C16:1) | periplasm | - | - | -
CLPNS180pp: Cardiolipin synthase (periplasmic, n-C18:0) | 2 Phosphatidylglycerol (dioctadecanoyl, n-C18:0) <=> Cardiolipin (tetraoctadecanoyl, n-C18:0) + Glycerol | periplasm | - | WP_078831562.1 | -
CLPNH180pp: Cardiolipin hydrolase (periplasm, n-C18:0) | Cardiolipin (tetraoctadecanoyl, n-C18:0) + H2O => H+ + 1,2-dioctadecanoyl-sn-glycerol 3-phosphate + Phosphatidylglycerol (dioctadecanoyl, n-C18:0) | periplasm | - | - | -
PAPA180pp: Phosphatidate phosphatase (periplasmic, n-C18:0) | H2O + 1,2-dioctadecanoyl-sn-glycerol 3-phosphate => 1,2-Diacyl-sn-glycerol (dioctadecanoyl, n-C18:0) + Phosphate | periplasm | - | - | -
PLIPA2A180pp: Phospholipase A2 (phosphatidate, n-C18:0) (periplasm) | H2O + 1,2-dioctadecanoyl-sn-glycerol 3-phosphate => 1-octadecanoyl-sn-glycerol 3-phosphate + H+ + Octadecanoate (n-C18:0) | periplasm | 3.1.1.4 | - | -
LPLIPAL1A180pp: Lysophospholipase L1 (2-acylglycerophosphotidate, n-C18:0) (periplasm) | 1-octadecanoyl-sn-glycerol 3-phosphate + H2O => Glycerol 3-phosphate + H+ + Octadecanoate (n-C18:0) | periplasm | 3.1.1.5 | - | -
CLPNS181pp: Cardiolipin synthase (periplasmic, n-C18:1) | 2 Phosphatidylglycerol (dioctadec-11-enoyl, n-C18:1) <=> Cardiolipin (tetraoctadec-11-enoyl, n-C18:1) + Glycerol | periplasm | - | WP_078831562.1 | -
CLPNH181pp: Cardiolipin hydrolase (periplasm, n-C18:1) | Cardiolipin (tetraoctadec-11-enoyl, n-C18:1) + H2O => H+ + 1,2-dioctadec-11-enoyl-sn-glycerol 3-phosphate + Phosphatidylglycerol (dioctadec-11-enoyl, n-C18:1) | periplasm | - | - | -
PAPA181pp: Phosphatidate phosphatase (periplasmic, n-C18:1) | H2O + 1,2-dioctadec-11-enoyl-sn-glycerol 3-phosphate => 1,2-Diacyl-sn-glycerol (dioctadec-11-enoyl, n-C18:1) + Phosphate | periplasm | - | - | -
PLIPA2A181pp: Phospholipase A2 (phosphatidate, n-C18:1) (periplasm) | H2O + 1,2-dioctadec-11-enoyl-sn-glycerol 3-phosphate => 1-octadec-11-enoyl-sn-glycerol 3-phosphate + H+ + Octadecenoate (n-C18:1) | periplasm | - | - | -
LPLIPAL1A181pp: Lysophospholipase L1 (2-acylglycerophosphotidate, n-C18:1) (periplasm) | 1-octadec-11-enoyl-sn-glycerol 3-phosphate + H2O => Glycerol 3-phosphate + H+ + Octadecenoate (n-C18:1) | periplasm | - | - | -
PGPP140pp: Phosphatidylglycerol phosphate phosphatase (periplasm, n-C14:0) | H2O + Phosphatidylglycerophosphate (ditetradecanoyl, n-C14:0) => Phosphatidylglycerol (ditetradecanoyl, n-C14:0) + Phosphate | periplasm | - | WP_078832580.1 | -
PGPP141pp: Phosphatidylglycerol phosphate phosphatase (periplasm, n-C14:1) | H2O + Phosphatidylglycerophosphate (ditetradec-7-enoyl, n-C14:1) => Phosphatidylglycerol (ditetradec-7-enoyl, n-C14:1) + Phosphate | periplasm | - | WP_078832580.1 | -
PGPP160pp: Phosphatidylglycerol phosphate phosphatase (periplasm, n-C16:0) | H2O + Phosphatidylglycerophosphate (dihexadecanoyl, n-C16:0) => Phosphatidylglycerol (dihexadecanoyl, n-C16:0) + Phosphate | periplasm | 3.1.3.27 | WP_078832580.1 | -
PGPP161pp: Phosphatidylglycerol phosphate phosphatase (periplasm, n-C16:1) | H2O + Phosphatidylglycerophosphate (dihexadec-9-enoyl, n-C16:1) => Phosphatidylglycerol (dihexadec-9-enoyl, n-C16:1) + Phosphate | periplasm | 3.1.3.27 | WP_078832580.1 | -
PGPP180pp: Phosphatidylglycerol phosphate phosphatase (periplasm, n-C18:0) | H2O + Phosphatidylglycerophosphate (dioctadecanoyl, n-C18:0) => Phosphatidylglycerol (dioctadecanoyl, n-C18:0) + Phosphate | periplasm | 3.1.3.27 | WP_078832580.1 | -
PGPP181pp: Phosphatidylglycerol phosphate phosphatase (periplasm, n-C18:1) | H2O + Phosphatidylglycerophosphate (dioctadec-11-enoyl, n-C18:1) => Phosphatidylglycerol (dioctadec-11-enoyl, n-C18:1) + Phosphate | periplasm | 3.1.3.27 | WP_078832580.1 | -
PLIPA1E141pp: Phospholipase A1 (phosphatidylethanolamine, n-C14:1) (periplasm) | H2O + Phosphatidylethanolamine (ditetradec-7-enoyl, n-C14:1) => 2-Acyl-sn-glycero-3-phosphoethanolamine (n-C14:1) + H+ + Tetradecenoate (n-C14:1) | periplasm | - | - | -
PLIPA2E120pp: Phospholipase A2 (phosphatidylethanolamine, n-C12:0) (periplasm) | H2O + Phosphatidylethanolamine (didodecanoyl, n-C12:0) => 1-Acyl-sn-glycero-3-phosphoethanolamine (n-C12:0) + Dodecanoate (n-C12:0) + H+ | periplasm | - | - | -
LPLIPAL1E120pp: Lysophospholipase L1 (2-acylglycerophosphoethanolamine, n-C12:0) (periplasm) | 1-Acyl-sn-glycero-3-phosphoethanolamine (n-C12:0) + H2O => Dodecanoate (n-C12:0) + Sn-Glycero-3-phosphoethanolamine + H+ | periplasm | - | - | -
PLIPA2E140pp: Phospholipase A2 (phosphatidylethanolamine, n-C14:0) (periplasm) | H2O + Phosphatidylethanolamine (ditetradecanoyl, n-C14:0) => 1-Acyl-sn-glycero-3-phosphoethanolamine (n-C14:0) + H+ + Tetradecanoate (n-C14:0) | periplasm | - | - | -
LPLIPAL1E140pp: Lysophospholipase L1 (2-acylglycerophosphoethanolamine, n-C14:0) (periplasm) | 1-Acyl-sn-glycero-3-phosphoethanolamine (n-C14:0) + H2O => Sn-Glycero-3-phosphoethanolamine + H+ + Tetradecanoate (n-C14:0) | periplasm | - | - | -
PLIPA2E160pp: Phospholipase A2 (phosphatidylethanolamine, n-C16:0) (periplasm) | H2O + Phosphatidylethanolamine (dihexadecanoyl, n-C16:0) => 1-Acyl-sn-glycero-3-phosphoethanolamine (n-C16:0) + H+ + Hexadecanoate (n-C16:0) | periplasm | - | - | -
LPLIPAL1E160pp: Lysophospholipase L1 (2-acylglycerophosphoethanolamine, n-C16:0) (periplasm) | 1-Acyl-sn-glycero-3-phosphoethanolamine (n-C16:0) + H2O => Sn-Glycero-3-phosphoethanolamine + H+ + Hexadecanoate (n-C16:0) | periplasm | - | - | -
PLIPA2E180pp: Phospholipase A2 (phosphatidylethanolamine, n-C18:0) (periplasm) | H2O + Phosphatidylethanolamine (dioctadecanoyl, n-C18:0) => 1-Acyl-sn-glycero-3-phosphoethanolamine (n-C18:0) + H+ + Octadecanoate (n-C18:0) | periplasm | - | - | -
LPLIPAL1E180pp: Lysophospholipase L1 (2-acylglycerophosphoethanolamine, n-C18:0) (periplasm) | 1-Acyl-sn-glycero-3-phosphoethanolamine (n-C18:0) + H2O => Sn-Glycero-3-phosphoethanolamine + H+ + Octadecanoate (n-C18:0) | periplasm | - | - | -

Genes: WP_078830449.1, WP_078830497.1, WP_078831489.1, WP_078830431.1, WP_078831562.1, WP_078829415.1, WP_078832479.1, WP_078829577.1, WP_078832580.1, WP_078829416.1, WP_078830054.1